A KEGG organism pathway
Organism: Candidatus Hamiltonella defensa (Acyrthosiphon pisum) (Prokaryotes > Bacteria > Enterobacteria > Williamhamiltonella)
Derived from the reference map by orthology, which does not show that the pathway is active here.

Interactions and regulation (reference wiring, genes placed by orthology)
  Key: -> activation, -| inhibition, => induced expression, =| repressed expression, --- binding, -+- dissociation, ..> indirect effect, -/- lost interaction, ... state change.
  ptsI -> ptsH (phosphorylation)
  ptsH -> the complex of crr + ptsG; crr; the complex of manZ + manY + manX (phosphorylation)
  The complex of crr + ptsG is linked to D-Glucose 6-phosphate (relation type not given)
  The complex of manZ + manY + manX is linked to D-Mannose 6-phosphate (relation type not given)
  crr is linked to Maltose 6'-phosphate/D-Glucose 6-phosphate (relation type not given)
  crr is linked to Arbutin 6-phosphate/Salicin 6-phosphate/6-Phospho-beta-D-glucosyl-(1,4)-D-glucose (relation type not given)
  crr is linked to N-Acetylmuramic acid 6-phosphate (relation type not given)
  crr is linked to alpha,alpha'-Trehalose 6-phosphate (relation type not given)
  ptsI -> fruB/ptsH (phosphorylation)
  fruB/ptsH -> fruA (phosphorylation)
  D-Glucose is linked to the complex of crr + ptsG (relation type not given)
  D-Mannose is linked to the complex of manZ + manY + manX (relation type not given)
  fruK is linked to beta-D-Fructose 1,6-bisphosphate (relation type not given)
  Maltose/D-Glucose is linked to crr (relation type not given)
  Arbutin/Salicin/Cellobiose is linked to crr (relation type not given)
  Nitrogen is linked to ptsN (relation type not given)
  alpha,alpha-Trehalose is linked to crr (relation type not given)
  N-Acetylmuramate is linked to crr (relation type not given)

Genes
  ptsI (HDEF_0323): PTS family enzyme I and Hpr components, PEP-protein phosphotransferase [K08483; EC 2.7.3.9]
  ptsH (HDEF_0324): PTS family Hpr protein, phosphohistidinoprotein-hexose phosphotransferase [K02784]
  crr (HDEF_0322): PTS family enzyme IIA component [K02777; EC 2.7.1.-]
  ptsG (HDEF_0454): PTS family enzyme IIC (N-terminal); enzyme IIB (C-terminal), glucose-specific [K02779; EC 2.7.1.199]
  manX (HDEF_0159): PTS family enzyme IIA (N-terminal); enzyme IIB (C-terminal), mannose-specific [K02794; EC 2.7.1.191]
  manY (HDEF_0158): PTS family enzyme IIC, mannose-specific [K02795]
  manZ (HDEF_0157): PTS family enzyme IID, mannose-specific [K02796]
  fruB (HDEF_1820): PTS family enzyme IIA (N-terminal); FPr (C-terminal), fructose-specific [K11183; EC 2.7.1.202]
  fruA (HDEF_1822): PTS family enzyme IIB'BC, fructose-specific [K02770; EC 2.7.1.202]
  fruK (HDEF_1821): fructose-1-phosphate kinase [K00882; EC 2.7.1.56]
  ptsN (HDEF_1943): PTS family enzyme IIA, sugar-specific, regulates N metabolism [K02806; EC 2.7.1.-]

This pathway is Phosphotransferase system (PTS) - Candidatus Hamiltonella defensa (Acyrthosiphon pisum).
KEGG pathway hde02060
Class: Environmental Information Processing > Membrane transport
